Gut microbiome atlas model msp_1978: Reactions with no subsystem (part 2 of 3)
Organism: unclassified Bacteroidales (metagenomic species pangenome msp_1978)
604 reactions.

reaction | equation | compartment | EC | gene rule | PMID
2-acyl-glycerophospho-ethanolamine acyltransferase (n-C16:1) | ATP + H+ + hexadecenoate + 2-Acyl-sn-glycero-3-phosphoethanolamine hexadec-9-enoyl → PPi + AMP + phosphatidylethanolamine dihexadec-9enoyl | cytosol | 2.3.1.40 | - | -
Phospholipase A1 (phosphatidylethanolamine, n-C16:1) (periplasm) | H2O + phosphatidylethanolamine dihexadec-9enoyl → H+ + hexadecenoate + 2-Acyl-sn-glycero-3-phosphoethanolamine hexadec-9-enoyl | cytosol | 3.1.1.32 | - | -
2-acyl-glycerophospho-glycerol acyltransferase (n-C16:1) | ATP + H+ + hexadecenoate + 2-Acyl-sn-glycero-3-phosphoglycerol hexadec-9-enoyl → PPi + AMP + Phosphatidylglycerol dihexadec-9-enoyl | cytosol | 2.3.1.40 | - | -
Phospholipase A2 (phosphatidylglycerol, n-C16:1) (periplasm) | H2O + Phosphatidylglycerol dihexadec-9-enoyl → H+ + hexadecenoate + 1-Acyl-sn-glycero-3-phosphoglycerol hexadec-9-enoyl | cytosol | 3.1.1.4 | - | -
fatty-acid-CoA ligase (hexadecenoate transport via vectoral Co-A coupling) | ATP + CoA + H+ + hexadecenoate → PPi + AMP + Hexadecenoyl-CoA | cytosol | 6.2.1.3 | - | -
Lysophospholipase L1 (2-acylglycerophosphoglycerol, n-C16:1) (periplasm) | H2O + 1-Acyl-sn-glycero-3-phosphoglycerol hexadec-9-enoyl → H+ + Glycerophosphoglycerol + hexadecenoate | cytosol | 3.1.1.5 | - | -
Lysophospholipase L2 (2-acylglycerophosphoethanolamine, n-C16:1) | H2O + 2-Acyl-sn-glycero-3-phosphoethanolamine hexadec-9-enoyl → H+ + Glycerophosphoethanolamine + hexadecenoate | cytosol | 3.1.1.5 | - | -
Phospholipase A2 (phosphatidylethanolamine, n-C16:1) (periplasm) | H2O + phosphatidylethanolamine dihexadec-9enoyl → H+ + hexadecenoate + 1-Acyl-sn-glycero-3-phosphoethanolamine hexadec-9-enoyl | cytosol | 3.1.1.4 | - | -
Lysophospholipase L1 (2-acylglycerophosphoethanolamine, n-C16:1) (periplasm) | H2O + 1-Acyl-sn-glycero-3-phosphoethanolamine hexadec-9-enoyl → H+ + Glycerophosphoethanolamine + hexadecenoate | cytosol | 3.1.1.5 | - | -
Phosphatidylserine decarboxylase (n-C16:1) | 2 H+ + phosphatidylserine dihexadec-9-enoyl ⇌ CO2 + phosphatidylethanolamine dihexadec-9enoyl | cytosol | 4.1.1.65 | - | -
Lysophospholipase L2 (2-acylglycerophosphoglycerol, n-C16:1) | H2O + 2-Acyl-sn-glycero-3-phosphoglycerol hexadec-9-enoyl → H+ + Glycerophosphoglycerol + hexadecenoate | cytosol | 3.1.1.5 | - | -
Phosphatidylglycerol synthase (n-C18:1) | Glycerol-3-phosphate + CDP-1,2-dioctadec-11-enoylglycerol ⇌ CMP + Phosphatidylglycerophosphate dioctadec-11-enoyl | cytosol | 2.7.8.5 | - | -
phosphatidylglycerol phosphate phosphatase (n-C18:1) | H2O + Phosphatidylglycerophosphate dioctadec-11-enoyl → Phosphate + H+ + Phosphatidylglycerol dioctadec-11-enoyl | cytosol | 3.1.3.27 | - | -
Phospholipase A2 (phosphatidylglycerol, n-C18:1) (periplasm) | H2O + Phosphatidylglycerol dioctadec-11-enoyl → H+ + octadecenoate + 1-Acyl-sn-glycero-3-phosphoglycerol octadec-11-enoyl | cytosol | 3.1.1.4 | - | -
Lysophospholipase L1 (2-acylglycerophosphoglycerol, n-C18:1) (periplasm) | H2O + 1-Acyl-sn-glycero-3-phosphoglycerol octadec-11-enoyl → H+ + Glycerophosphoglycerol + octadecenoate | cytosol | 3.1.1.5 | - | -
palmitoyl-glycerol-3-phosphate O-acyltransferase | Glycerol-3-phosphate + Palmitoyl-CoA → CoA + 1-hexadecanoyl-sn-glycerol 3-phosphate | cytosol | 2.3.1.15 | - | -
palmitoyl-1-acylglycerol-3-phosphate O-acyltransferase | Palmitoyl-CoA + 1-hexadecanoyl-sn-glycerol 3-phosphate → CoA + 1,2-dihexadecanoyl-sn-glycerol 3-phosphate | cytosol | 2.3.1.51 | - | -
CDP-diacylglycerol synthetase (n-C16:0) | CTP + 1,2-dihexadecanoyl-sn-glycerol 3-phosphate ⇌ PPi + CDP-1,2-dihexadecanoylglycerol | cytosol | 2.7.7.41 | - | -
Phosphatidylserine syntase (n-C16:0) | L-Serine + CDP-1,2-dihexadecanoylglycerol → CMP + H+ + phosphatidylserine dihexadecanoyl | cytosol | 2.7.8.8 | - | -
Phospholipase A1 (phosphatidate, n-C16:0) (periplasm) | H2O + 1,2-dihexadecanoyl-sn-glycerol 3-phosphate → H+ + Palmitate + 2-hexadecanoyl-sn-glycerol 3-phosphate | cytosol | 3.1.1.32 | - | -
Lysophospholipase L2 (2-acylglycerophosphotidate, n-C16:0) | H2O + 2-hexadecanoyl-sn-glycerol 3-phosphate → H+ + Glycerol-3-phosphate + Palmitate | cytosol | 3.1.1.5 | - | -
isoheptadecanoyl-glycerol-3-phosphate O-acyltransferase | Glycerol-3-phosphate + fa11coa → CoA + 1-isoheptadecanoyl-sn-glycerol 3-phosphate | cytosol | 2.3.1.15 | - | -
isoheptadecanoyl-1-acylglycerol-3-phosphate O-acyltransferase | fa11coa + 1-isoheptadecanoyl-sn-glycerol 3-phosphate → CoA + 1,2-diisoheptadecanoyl-sn-glycerol 3-phosphate | cytosol | 2.3.1.51 | - | -
isoheptadecanoyl-phosphatidate cytidylyltransferase | CTP + 1,2-diisoheptadecanoyl-sn-glycerol 3-phosphate ⇌ PPi + CDP-1,2-diisoheptadecanoylglycerol | cytosol | 2.7.7.41 | - | -
isoheptadecanoyl-CDPdiacylglycerol-serine O-phosphatidyltransferase | L-Serine + CDP-1,2-diisoheptadecanoylglycerol → CMP + H+ + Diisoheptadecanoylphosphatidylserine | cytosol | 2.7.8.8 | - | -
isoheptadecanoyl-CDPdiacylglycerol:sn-glycerol-3-phosphate 3-phosphatidyltransferase | Glycerol-3-phosphate + CDP-1,2-diisoheptadecanoylglycerol → CMP + Diisoheptadecanoylphosphatidylglycerophosphate | cytosol | 2.7.8.5 | - | -
isoheptadecanoyl-Phosphatidylglycerophosphate phosphohydrolase | H2O + Diisoheptadecanoylphosphatidylglycerophosphate → Phosphate + H+ + Diisoheptadecanoylphosphatidylglycerol | cytosol | 3.1.3.27 | - | -
anteisoheptadecanoyl-glycerol-3-phosphate O-acyltransferase | Glycerol-3-phosphate + fa12coa → CoA + 1-anteisoheptadecanoyl-sn-glycerol 3-phosphate | cytosol | 2.3.1.15 | - | -
anteisoheptadecanoyl-1-acylglycerol-3-phosphate O-acyltransferase | fa12coa + 1-anteisoheptadecanoyl-sn-glycerol 3-phosphate → CoA + 1,2-dianteisoheptadecanoyl-sn-glycerol 3-phosphate | cytosol | 2.3.1.51 | - | -
anteisoheptadecanoyl-phosphatidate cytidylyltransferase | CTP + 1,2-dianteisoheptadecanoyl-sn-glycerol 3-phosphate ⇌ PPi + CDP-1,2-dianteisoheptadecanoylglycerol | cytosol | 2.7.7.41 | - | -
anteisoheptadecanoyl-CDPdiacylglycerol-serine O-phosphatidyltransferase | L-Serine + CDP-1,2-dianteisoheptadecanoylglycerol → CMP + H+ + Dianteisoheptadecanoylphosphatidylserine | cytosol | 2.7.8.8 | - | -
anteisoheptadecanoyl-CDPdiacylglycerol:sn-glycerol-3-phosphate 3-phosphatidyltransferase | Glycerol-3-phosphate + CDP-1,2-dianteisoheptadecanoylglycerol → CMP + Dianteisoheptadecanoylphosphatidylglycerophosphate | cytosol | 2.7.8.5 | - | -
anteisoheptadecanoyl-Phosphatidylglycerophosphate phosphohydrolase | H2O + Dianteisoheptadecanoylphosphatidylglycerophosphate → Phosphate + H+ + Dianteisoheptadecanoylphosphatidylglycerol | cytosol | 3.1.3.27 | - | -
isotetradecanoyl-glycerol-3-phosphate O-acyltransferase | Glycerol-3-phosphate + fa1coa → CoA + 1-isotetradecanoyl-sn-glycerol 3-phosphate | cytosol | 2.3.1.15 | - | -
isotetradecanoyl-1-acylglycerol-3-phosphate O-acyltransferase | fa1coa + 1-isotetradecanoyl-sn-glycerol 3-phosphate → CoA + 1,2-diisotetradecanoyl-sn-glycerol 3-phosphate | cytosol | 2.3.1.51 | - | -
isotetradecanoyl-phosphatidate cytidylyltransferase | CTP + 1,2-diisotetradecanoyl-sn-glycerol 3-phosphate ⇌ PPi + CDP-1,2-diisotetradecanoylglycerol | cytosol | 2.7.7.41 | - | -
isotetradecanoyl-CDPdiacylglycerol-serine O-phosphatidyltransferase | L-Serine + CDP-1,2-diisotetradecanoylglycerol → CMP + H+ + Diisotetradecanoylphosphatidylserine | cytosol | 2.7.8.8 | - | -
isotetradecanoyl-CDPdiacylglycerol:sn-glycerol-3-phosphate 3-phosphatidyltransferase | Glycerol-3-phosphate + CDP-1,2-diisotetradecanoylglycerol → CMP + Diisotetradecanoylphosphatidylglycerophosphate | cytosol | 2.7.8.5 | - | -
isotetradecanoyl-Phosphatidylglycerophosphate phosphohydrolase | H2O + Diisotetradecanoylphosphatidylglycerophosphate → Phosphate + H+ + Diisotetradecanoylphosphatidylglycerol | cytosol | 3.1.3.27 | - | -
isopentadecanoyl-glycerol-3-phosphate O-acyltransferase | Glycerol-3-phosphate + fa3coa → CoA + 1-isopentadecanoyl-sn-glycerol 3-phosphate | cytosol | 2.3.1.15 | - | -
isopentadecanoyl-1-acylglycerol-3-phosphate O-acyltransferase | fa3coa + 1-isopentadecanoyl-sn-glycerol 3-phosphate → CoA + 1,2-diisopentadecanoyl-sn-glycerol 3-phosphate | cytosol | 2.3.1.51 | - | -
isopentadecanoyl-phosphatidate cytidylyltransferase | CTP + 1,2-diisopentadecanoyl-sn-glycerol 3-phosphate ⇌ PPi + CDP-1,2-diisopentadecanoylglycerol | cytosol | 2.7.7.41 | - | -
isopentadecanoyl-CDPdiacylglycerol-serine O-phosphatidyltransferase | L-Serine + CDP-1,2-diisopentadecanoylglycerol → CMP + H+ + Diisopentadecanoylphosphatidylserine | cytosol | 2.7.8.8 | - | -
isopentadecanoyl-CDPdiacylglycerol:sn-glycerol-3-phosphate 3-phosphatidyltransferase | Glycerol-3-phosphate + CDP-1,2-diisopentadecanoylglycerol → CMP + Diisopentadecanoylphosphatidylglycerophosphate | cytosol | 2.7.8.5 | - | -
isopentadecanoyl-Phosphatidylglycerophosphate phosphohydrolase | H2O + Diisopentadecanoylphosphatidylglycerophosphate → Phosphate + H+ + Diisopentadecanoylphosphatidylglycerol | cytosol | 3.1.3.27 | - | -
anteisopentadecanoyl-glycerol-3-phosphate O-acyltransferase | Glycerol-3-phosphate + fa4coa → CoA + 1-anteisopentadecanoyl-sn-glycerol 3-phosphate | cytosol | 2.3.1.15 | - | -
anteisopentadecanoyl-1-acylglycerol-3-phosphate O-acyltransferase | fa4coa + 1-anteisopentadecanoyl-sn-glycerol 3-phosphate → CoA + 1,2-dianteisopentadecanoyl-sn-glycerol 3-phosphate | cytosol | 2.3.1.51 | - | -
anteisopentadecanoyl-phosphatidate cytidylyltransferase | CTP + 1,2-dianteisopentadecanoyl-sn-glycerol 3-phosphate ⇌ PPi + CDP-1,2-dianteisopentadecanoylglycerol | cytosol | 2.7.7.41 | - | -
anteisopentadecanoyl-CDPdiacylglycerol-serine O-phosphatidyltransferase | L-Serine + CDP-1,2-dianteisopentadecanoylglycerol → CMP + H+ + Dianteisopentadecanoylphosphatidylserine | cytosol | 2.7.8.8 | - | -
anteisopentadecanoyl-CDPdiacylglycerol:sn-glycerol-3-phosphate 3-phosphatidyltransferase | Glycerol-3-phosphate + CDP-1,2-dianteisopentadecanoylglycerol → CMP + Dianteisopentadecanoylphosphatidylglycerophosphate | cytosol | 2.7.8.5 | - | -
anteisopentadecanoyl-Phosphatidylglycerophosphate phosphohydrolase | H2O + Dianteisopentadecanoylphosphatidylglycerophosphate → Phosphate + H+ + Dianteisopentadecanoylphosphatidylglycerol | cytosol | 3.1.3.27 | - | -
isohexadecanoyl-glycerol-3-phosphate O-acyltransferase | Glycerol-3-phosphate + fa6coa → CoA + 1-isohexadecanoyl-sn-glycerol 3-phosphate | cytosol | 2.3.1.15 | - | -
isohexadecanoyl-1-acylglycerol-3-phosphate O-acyltransferase | fa6coa + 1-isohexadecanoyl-sn-glycerol 3-phosphate → CoA + 1,2-diisohexadecanoyl-sn-glycerol 3-phosphate | cytosol | 2.3.1.51 | - | -
isohexadecanoyl-phosphatidate cytidylyltransferase | CTP + 1,2-diisohexadecanoyl-sn-glycerol 3-phosphate ⇌ PPi + CDP-1,2-diisohexadecanoylglycerol | cytosol | 2.7.7.41 | - | -
isohexadecanoyl-CDPdiacylglycerol-serine O-phosphatidyltransferase | L-Serine + CDP-1,2-diisohexadecanoylglycerol → CMP + H+ + Diisohexadecanoylphosphatidylserine | cytosol | 2.7.8.8 | - | -
isohexadecanoyl-CDPdiacylglycerol:sn-glycerol-3-phosphate 3-phosphatidyltransferase | Glycerol-3-phosphate + CDP-1,2-diisohexadecanoylglycerol → CMP + Diisohexadecanoylphosphatidylglycerophosphate | cytosol | 2.7.8.5 | - | -
isohexadecanoyl-Phosphatidylglycerophosphate phosphohydrolase | H2O + Diisohexadecanoylphosphatidylglycerophosphate → Phosphate + H+ + Diisohexadecanoylphosphatidylglycerol | cytosol | 3.1.3.27 | - | -
Phospholipase A2 (phosphatidate, n-C16:0) (periplasm) | H2O + 1,2-dihexadecanoyl-sn-glycerol 3-phosphate → H+ + Palmitate + 1-hexadecanoyl-sn-glycerol 3-phosphate | cytosol | 3.1.1.4 | - | -
Lysophospholipase L2 (2-acylglycerophosphoethanolamine, n-C18:1) | H2O + 2-Acyl-sn-glycero-3-phosphoethanolamine octadec-11-enoyl → H+ + Glycerophosphoethanolamine + octadecenoate | cytosol | 3.1.1.5 | - | -
Phospholipase A2 (phosphatidylethanolamine, n-C18:1) (periplasm) | H2O + phosphatidylethanolamine dioctadec-11-enoyl → H+ + L-2-Lysophosphatidylethanolamine + octadecenoate | cytosol | 3.1.1.4 | - | -
Phosphatidylserine decarboxylase (n-C18:1) | 2 H+ + phosphatidylserine dioctadec-11-enoyl ⇌ CO2 + phosphatidylethanolamine dioctadec-11-enoyl | cytosol | 4.1.1.65 | - | -
Lysophospholipase L2 (2-acylglycerophosphotidate, n-C18:0) | H2O + 2-octadecanoyl-sn-glycerol 3-phosphate → H+ + Glycerol-3-phosphate + ocdca | cytosol | 3.1.1.5 | - | -
Phospholipase A2 (phosphatidate, n-C18:0) (periplasm) | H2O + 1,2-dioctadecanoyl-sn-glycerol 3-phosphate → H+ + ocdca + 1-octadecanoyl-sn-glycerol 3-phosphate | cytosol | 3.1.1.4 | - | -
Lysophospholipase L1 (2-acylglycerophosphotidate, n-C18:0) (periplasm) | H2O + 1-octadecanoyl-sn-glycerol 3-phosphate → H+ + Glycerol-3-phosphate + ocdca | cytosol | 3.1.1.5 | - | -
Lysophospholipase L1 (2-acylglycerophosphoglycerol, n-C18:0) (periplasm) | H2O + 1-Acyl-sn-glycero-3-phosphoglycerol octadecanoyl → H+ + ocdca + Glycerophosphoglycerol | cytosol | 3.1.1.5 | - | -
Lysophospholipase L2 (2-acylglycerophosphoethanolamine, n-C18:0) | H2O + 2-Acyl-sn-glycero-3-phosphoethanolamine (n-C18:0) → H+ + Glycerophosphoethanolamine + ocdca | cytosol | 3.1.1.5 | - | -
Phosphatidylserine decarboxylase (n-C18:0) | 2 H+ + phosphatidylserine dioctadecanoyl ⇌ CO2 + phosphatidylethanolamine dioctadecanoyl | cytosol | 4.1.1.65 | - | -
Lysophospholipase L2 (2-acylglycerophosphoglycerol, n-C18:0) | H2O + 2-Acyl-sn-glycero-3-phosphoglycerol octadecanoyl → H+ + ocdca + Glycerophosphoglycerol | cytosol | 3.1.1.5 | - | -
Phosphatidylserine syntase (n-C18:0) | L-Serine + CDP-1,2-dioctadecanoylglycerol → CMP + H+ + phosphatidylserine dioctadecanoyl | cytosol | 2.7.8.8 | - | -
Lysophospholipase L1 (2-acylglycerophosphotidate, n-C14:1) (periplasm) | H2O + 1-tetradec-7-enoyl-sn-glycerol 3-phosphate → H+ + Glycerol-3-phosphate + tetradecenoate | cytosol | 3.1.1.5 | - | -
CDP-diacylglycerol synthetase (n-C12:0) | CTP + 1,2-didodecanoyl-sn-glycerol 3-phosphate ⇌ PPi + CDP-1,2-didodecanoylglycerol | cytosol | 2.7.7.41 | - | -
Phosphatidylserine syntase (n-C12:0) | L-Serine + CDP-1,2-didodecanoylglycerol → CMP + H+ + phosphatidylserine didodecanoyl | cytosol | 2.7.8.8 | - | -
Phospholipase A1 (phosphatidate, n-C12:0) (periplasm) | H2O + 1,2-didodecanoyl-sn-glycerol 3-phosphate → H+ + ddca + 2-dodecanoyl-sn-glycerol 3-phosphate | cytosol | 3.1.1.32 | - | -
Lysophospholipase L2 (2-acylglycerophosphotidate, n-C12:0) | H2O + 2-dodecanoyl-sn-glycerol 3-phosphate → H+ + Glycerol-3-phosphate + ddca | cytosol | 3.1.1.5 | - | -
Phospholipase A2 (phosphatidate, n-C12:0) (periplasm) | H2O + 1,2-didodecanoyl-sn-glycerol 3-phosphate → H+ + ddca + 1-dodecanoyl-sn-glycerol 3-phosphate | cytosol | 3.1.1.4 | - | -
Lysophospholipase L1 (2-acylglycerophosphotidate, n-C12:0) (periplasm) | H2O + 1-dodecanoyl-sn-glycerol 3-phosphate → H+ + Glycerol-3-phosphate + ddca | cytosol | 3.1.1.5 | - | -
CDP-diacylglycerol synthetase (n-C18:1) | CTP + 1,2-dioctadec-11-enoyl-sn-glycerol 3-phosphate ⇌ PPi + CDP-1,2-dioctadec-11-enoylglycerol | cytosol | 2.7.7.41 | - | -
Phosphatidylserine syntase (n-C18:1) | L-Serine + CDP-1,2-dioctadec-11-enoylglycerol → CMP + H+ + phosphatidylserine dioctadec-11-enoyl | cytosol | 2.7.8.8 | - | -
Phospholipase A1 (phosphatidate, n-C18:1) (periplasm) | H2O + 1,2-dioctadec-11-enoyl-sn-glycerol 3-phosphate → H+ + octadecenoate + 2-octadec-11-enoyl-sn-glycerol 3-phosphate | cytosol | 3.1.1.32 | - | -
Lysophospholipase L2 (2-acylglycerophosphotidate, n-C18:1) | H2O + 2-octadec-11-enoyl-sn-glycerol 3-phosphate → H+ + Glycerol-3-phosphate + octadecenoate | cytosol | 3.1.1.5 | - | -
Phospholipase A2 (phosphatidate, n-C18:1) (periplasm) | H2O + 1,2-dioctadec-11-enoyl-sn-glycerol 3-phosphate → H+ + octadecenoate + 1-octadec-11-enoyl-sn-glycerol 3-phosphate | cytosol | 3.1.1.4 | - | -
fatty-acyl-ACP hydrolase | H2O + Octadecenoyl-ACP → H+ + ACP + octadecenoate | cytosol | 3.1.2.14 | - | -
CDP-diacylglycerol synthetase (n-C16:1) | CTP + 1,2-dihexadec-9-enoyl-sn-glycerol 3-phosphate ⇌ PPi + CDP-1,2-dihexadec-9-enoylglycerol | cytosol | 2.7.7.41 | - | -
Phosphatidylserine syntase (n-C16:1) | L-Serine + CDP-1,2-dihexadec-9-enoylglycerol → CMP + H+ + phosphatidylserine dihexadec-9-enoyl | cytosol | 2.7.8.8 | - | -
Phospholipase A1 (phosphatidate, n-C16:1) (periplasm) | H2O + 1,2-dihexadec-9-enoyl-sn-glycerol 3-phosphate → H+ + hexadecenoate + 2-hexadec-9-enoyl-sn-glycerol 3-phosphate | cytosol | 3.1.1.32 | - | -
Lysophospholipase L2 (2-acylglycerophosphotidate, n-C16:1) | H2O + 2-hexadec-9-enoyl-sn-glycerol 3-phosphate → H+ + Glycerol-3-phosphate + hexadecenoate | cytosol | 3.1.1.5 | - | -
Phospholipase A2 (phosphatidate, n-C16:1) (periplasm) | H2O + 1,2-dihexadec-9-enoyl-sn-glycerol 3-phosphate → H+ + hexadecenoate + 1-hexadec-9-enoyl-sn-glycerol 3-phosphate | cytosol | 3.1.1.4 | - | -
fatty-acyl-ACP hydrolase | H2O + Hexadecenoyl-ACP → H+ + ACP + hexadecenoate | cytosol | 3.1.2.14 | - | -
CDP-diacylglycerol synthetase (n-C14:1) | CTP + 1,2-ditetradec-7-enoyl-sn-glycerol 3-phosphate ⇌ PPi + CDP-1,2-ditetradec-7-enoylglycerol | cytosol | 2.7.7.41 | - | -
Phosphatidylserine syntase (n-C14:1) | L-Serine + CDP-1,2-ditetradec-7-enoylglycerol → CMP + H+ + phosphatidylserine ditetradec-7-enoyl | cytosol | 2.7.8.8 | - | -
Phospholipase A1 (phosphatidate, n-C14:1) (periplasm) | H2O + 1,2-ditetradec-7-enoyl-sn-glycerol 3-phosphate → H+ + tetradecenoate + 2-tetradec-7-enoyl-sn-glycerol 3-phosphate | cytosol | 3.1.1.32 | - | -
Lysophospholipase L2 (2-acylglycerophosphotidate, n-C14:1) | H2O + 2-tetradec-7-enoyl-sn-glycerol 3-phosphate → H+ + Glycerol-3-phosphate + tetradecenoate | cytosol | 3.1.1.5 | - | -
Phospholipase A2 (phosphatidate, n-C14:1) (periplasm) | H2O + 1,2-ditetradec-7-enoyl-sn-glycerol 3-phosphate → H+ + tetradecenoate + 1-tetradec-7-enoyl-sn-glycerol 3-phosphate | cytosol | 3.1.1.4 | - | -
fatty-acyl-ACP hydrolase | H2O + Tetradecenoyl-ACP → H+ + ACP + tetradecenoate | cytosol | 3.1.2.14 | - | -
Lysophospholipase L1 (2-acylglycerophosphotidate, n-C14:0) (periplasm) | H2O + 1-tetradecanoyl-sn-glycerol 3-phosphate → H+ + Glycerol-3-phosphate + Myristic acid | cytosol | 3.1.1.5 | - | -
myristoyl-1-acylglycerol-3-phosphate O-acyltransferase | Myristoyl-CoA + 1-tetradecanoyl-sn-glycerol 3-phosphate → CoA + 1,2-ditetradecanoyl-sn-glycerol 3-phosphate | cytosol | 2.3.1.51 | - | -
CDP-diacylglycerol synthetase (n-C14:0) | CTP + 1,2-ditetradecanoyl-sn-glycerol 3-phosphate ⇌ PPi + CDP-1,2-ditetradecanoylglycerol | cytosol | 2.7.7.41 | - | -
Phosphatidylserine syntase (n-C14:0) | L-Serine + CDP-1,2-ditetradecanoylglycerol → CMP + H+ + phosphatidylserine ditetradecanoyl | cytosol | 2.7.8.8 | - | -
Phospholipase A1 (phosphatidate, n-C14:0) (periplasm) | H2O + 1,2-ditetradecanoyl-sn-glycerol 3-phosphate → H+ + Myristic acid + 2-tetradecanoyl-sn-glycerol 3-phosphate | cytosol | 3.1.1.32 | - | -
Lysophospholipase L2 (2-acylglycerophosphotidate, n-C14:0) | H2O + 2-tetradecanoyl-sn-glycerol 3-phosphate → H+ + Glycerol-3-phosphate + Myristic acid | cytosol | 3.1.1.5 | - | -
Phospholipase A2 (phosphatidate, n-C14:0) (periplasm) | H2O + 1,2-ditetradecanoyl-sn-glycerol 3-phosphate → H+ + Myristic acid + 1-tetradecanoyl-sn-glycerol 3-phosphate | cytosol | 3.1.1.4 | - | -
Glycerone phosphate phosphohydrolase (alkaline optimum) | H2O + Glycerone-phosphate → Phosphate + H+ + Glycerone | cytosol | 3.1.3.1 | - | -
Dethiobiotin:sulfur sulfurtransferase | 2 S + Dethiobiotin → BIOT + H2S | cytosol | 2.8.1.6 | - | -
Biotin:apo-[acetyl-CoA:carbondioxide ligase (ADP-forming)] ligase | ATP + H+ + BIOT + Apo-[acetyl-CoA carboxylase] → PPi + AMP + Holo-[acetyl-CoA carboxylase] | cytosol | 6.3.4.15 | - | -
Biotin:apo[methylmalonyl-CoA:pyruvate carboxyltransferase] ligase | ATP + H+ + BIOT + Apo-[methylmalonyl-CoA-carboxyltransferase] → PPi + AMP + Holo-[methylmalonyl-CoA-carboxyltransferase] | cytosol | 6.3.4.9 | - | -
Biotin:apo-[propionyl-CoA:carbon-dioxide ligase (ADP-forming)] | ATP + H+ + BIOT + Apo-[propionyl-CoA-carboxylase (ATP-hydrolysing)] → PPi + AMP + Holo-[propionyl-CoA-carboxylase (ATP-hydrolysing)] | cytosol | 6.3.4.10 | - | -
Biotin:apo-[3-methylcrotonoyl-CoA:carbon-dioxide ligase | ATP + H+ + BIOT + Apo-[methylcrotonoyl-CoA-carboxylase] → PPi + AMP + Holo-[methylcrotonoyl-CoA-carboxylase] | cytosol | 6.3.4.11 | - | -
protein N6-(octanoyl)lysine:sulfur sulfurtransferase | 2 S-Adenosyl-L-methionine + 2 H2S + Protein N6-(octanoyl)lysine → 2 L-Methionine + 2 5'-Deoxyadenosine + Protein N6-(lipoyl)lysine | cytosol | 2.8.1.8 | - | -
Formate acetyltransferase-glycine | S-Adenosyl-L-methionine + Dihydroflavodoxin + [Formate C-acetyltransferase]-glycine ⇌ L-Methionine + 5'-Deoxyadenosine + Flavodoxin semiquinone + [Formate C-acetyltransferase]-glycin-2-yl radical | cytosol | 1.97.1.4 | - | -
L-methionine:thioredoxin-disulfide S-oxidoreductase | H2O + L-Methionine + trdox ⇌ trdrd + L-Methionine (S)-S-oxide | cytosol | 1.8.4.11, 1.8.4.13 | - | -
APSPTi | APS + trdrd → AMP + Sulfite + trdox | cytosol | 1.8.4.10 | - | -
peptide-L-methionine:thioredoxin-disulfide S-oxidoreductase | H2O + trdox + Peptide-L-methionine ⇌ trdrd + Peptide-L-methionine (S)-S-oxide | cytosol | 1.8.4.11 | - | -
cysteine synthase (Thiosulfate) | H2S2O3 + O-Acetyl-L-serine + trdrd → Acetate + Sulfite + L-Cysteine + trdox | cytosol | 4.2.99.8, 2.5.1.47, 2.5.1.49 | - | -
O-Succinyl-L-homoserine succinate-lyase (adding cysteine) | Succinate + Cystathionine ⇌ L-Cysteine + O-Succinyl-L-homoserine | cytosol | 2.5.1.48, 4.2.99.9 | - | -
phosphopantothenate-cysteine ligase | CTP + L-Cysteine + 4-phosphopantothenate → Phosphate + H+ + CDP + (R)-4'-Phosphopantothenoyl-L-cysteine | cytosol | 6.3.2.5 | - | -
peptide-methionine:thioredoxin-disulfide S-oxidoreductase | H2O + trdox + Peptide-L-methionine ⇌ trdrd + Peptide-L-methionine (R)-S-oxide | cytosol | 1.8.4.12 | - | -
2'-Deoxyribonucleoside diphosphate:oxidized-thioredoxin | trdrd + Ribonucleoside diphosphate → H2O + 2'-Deoxyribonucleoside diphosphate + trdox | cytosol | 1.17.4.1 | - | -
2'-Deoxyribonucleoside triphosphate:oxydized-thioredoxin | Ribonucleoside triphosphate + trdrd → H2O + 2'-Deoxyribonucleoside triphosphate + trdox | cytosol | 1.17.4.2 | - | -
D-Galactose:NAD+ 1-oxidoreductase | NADH + Dulcose → NAD + 3 H+ + Galactose | cytosol | 1.1.1.21 | - | -
aldose-1-epimerase | beta D-Galactose ⇌ Galactose | cytosol | 5.1.3.3 | - | -
D-Galactose:NADP+ 1-oxidoreductase | NADPH + Dulcose → NADP + 3 H+ + Galactose | cytosol | 1.1.1.21 | - | -
sn-Glycero-3-phospho-1-inositol glycerophosphohydrolase | H2O + sn-glycero-3-Phospho-1-inositol → Glycerol-3-phosphate + L-Inositol | cytosol | 3.1.4.44, 3.1.4.46 | - | -
Phenol sulfate sulfohydrolase | H2O + Arylsulfate → Sulfate + H+ + Phenol | cytosol | 3.1.6.1 | - | -
Sulfate adenyltransferase | H2O + ATP + GTP + Sulfate → Phosphate + PPi + GDP + APS | cytosol | 2.7.7.4 | - | -
S-(5-deoxy-D-ribos-5-yl)-L-homocysteine homocysteine-lyase | H2O + S-Ribosylhomocysteine → D-Ribose + Homocysteine | cytosol | 4.4.1.21 | - | -
citrate hydro-lyase | Citrate ⇌ Isocitrate | cytosol | 4.2.1.3 | - | -
alpha-D-Glucosiduronate glucuronohydrolase | H2O + alpha-D-Glucuronoside → Alcohol + Glucuronate | cytosol | 3.2.1.139 | - | -
Bilirubin beta-diglucuronide glucuronosohydrolase | 2 H2O + 6 H+ + Bilirubin-bisglucuronoside + Donor ⇌ 2 Glucuronate + D-Urobilinogen + Oxidized donor | cytosol | 1.-.-.-, 3.2.1.31 | - | -
Lactose 6-phosphate galactohydrolase | H2O + Lactose-6-phosphate → Phosphate + H+ + LACT | cytosol | 3.2.1.23 | - | -
Lactose galactohydrolase | H2O + LACT → D-Glucose + Galactose | cytosol | 3.2.1.108, 3.2.1.23 | - | -
butanoate:NAD+ delta2-oxidoreductase | NADH + H+ + 2-Butenoate → NAD + Butyrate | cytosol | 1.3.1.31 | - | -
Isomaltose 6-alpha-D-glucanohydrolase | H2O + Brachiose → 2 D-Glucose | cytosol | 3.2.1.10 | - | -
N-Acyl-O-acetylneuraminate O-acetylesterase | H2O + N-Acetyl-O-acetylneuraminate → Acetate + H+ + Neu5Ac | cytosol | 3.1.1.53 | - | -
CTP:Sedoheptulose 7-phosphate 1-phosphotransferase | CTP + Sedoheptulose7-phosphate → CDP + Sedoheptulose 1,7-bisphosphate | cytosol | 2.7.1.11 | - | -
UTP:Sedoheptulose 7-phosphate 1-phosphotransferase | UTP + Sedoheptulose7-phosphate → UDP + Sedoheptulose 1,7-bisphosphate | cytosol | 2.7.1.11 | - | -
ITP:Sedoheptulose 7-phosphate 1-phosphotransferase | ITP + Sedoheptulose7-phosphate → IDP + Sedoheptulose 1,7-bisphosphate | cytosol | 2.7.1.11 | - | -
omega-N-(ADP-D-ribosyl)-L-arginine ADP-ribosylhydrolase | H2O + N(omega)-(ADP-D-ribosyl)-L-arginine ⇌ L-Arginine + ADPribose | cytosol | 3.2.2.19 | - | -
protein-omega-N-(ADP-D-ribosyl)-L-arginine ADP-ribosylhydrolase | H2O + Protein-Nomega-(ADP-D-ribosyl)-L-arginine ⇌ ADPribose + L-Arginyl-protein | cytosol | 3.2.2.19 | - | -
N-Sulfo-D-glucosamine sulfohydrolase | H2O + N-Sulfo-D-glucosamine → Sulfate + GLUM | cytosol | 3.10.1.1 | - | -
Pyrimidine-5'-nucleotide phosphoribo(deoxyribo)hydrolase | H2O + Pyrimidine 5'-nucleotide → 3 H+ + ribose-5-phosphate + Pyrimidine | cytosol | 3.2.2.10 | - | -
Pyrimidine-nucleoside:orthophosphate alpha-D-ribosyltransferase | Phosphate + N-D-Ribosylpyrimidine ⇌ Pyrimidine + Ribose 1-phosphate | cytosol | 2.4.2.2 | - | -
Purine nucleoside:orthophosphate ribosyltransferase | Phosphate + H+ + Nebularine ⇌ Purine + Ribose 1-phosphate | cytosol | 2.4.2.1 | - | -
Shikimate:NADP+ 5-oxidoreductase | NADPH + H+ + 5-Dehydroshikimate → NADP + Shikimate | cytosol | 1.1.1.25 | - | -
Lactaldehyde:NAD+ 1-oxidoreductase | NADH + H+ + 2-Oxopropanal → NAD + Lactaldehyde | cytosol | 1.1.1.21 | - | -
Propane-1,2-diol:NAD+ 1-oxidoreductase | NADPH + H+ + Lactaldehyde → NADP + 1,2-Propanediol | cytosol | 1.1.1.21 | - | -
CTP:N-acylneuraminate cytidylyltransferase | CTP + N-Acylneuraminate → PPi + CMP-N-acylneuraminate | cytosol | 2.7.7.43 | - | -
5alpha-cholestan-3-one:NADP+ delta7-oxidoreductase | NADPH + H+ + Cholestenone → NADP + 5alpha-Cholestan-3-one | cytosol | 1.3.1.22 | - | -
D-O-Phosphoserine phosphohydrolase | H2O + D-O-Phosphoserine → Phosphate + H+ + D-Serine | cytosol | 3.1.3.3 | - | -
dTDPglucose 4-epimerase | dTDPglucose ⇌ dTDP-galactose | cytosol | 5.1.3.2 | - | -
2-Acetolactate methylmutase | 2-Oxo-3-hydroxyisovalerate → ALCTT | cytosol | 5.4.99.3, 1.1.1.86 | - | -
3'-Ribonucleotide phosphohydrolase | H2O + 3'-Ribonucleotide → Phosphate + H+ + Ribonucleoside | cytosol | 3.1.3.6 | - | -
Nucleoside-2',3'-cyclic-phosphate 3'-nucleotidohydrolase | H2O + 2',3'-Cyclic nucleotide → Nucleoside 3'-phosphate | cytosol | 3.1.4.16 | - | -
Galactosylglycerol galactohydrolase | H2O + Galactosylglycerol → Glycerol + Galactose | cytosol | 3.2.1.23 | - | -
(S,S)-Butane-2,3-diol:NAD+ oxidoreductase | NAD + (S,S)-2,3-Butanediol ⇌ NADH + H+ + (S)-Acetoin | cytosol | 1.1.1.76 | - | -
Digalactosylceramide galactohydrolase | H2O + Digalactosylceramide → Galactose + Cerebroside | cytosol | 3.2.1.22 | - | -
L-Glutaminyl-peptide gamma-gluramyltransferase (cyclizing) | H+ + L-Glutaminyl-peptide → NH3 + 5-Oxoprolyl-peptide | cytosol | 2.3.2.5 | - | -
N-Acetylmuramoyl-Ala amidohydrolase | H2O + N-Acetylmuramoyl-Ala ⇌ L-Alanine + N-Acetyl-D-muramoate | cytosol | 3.5.1.28 | - | -
N-Acetylmuramoyl-Ala amidohydrolase | H2O + N-Acetylmuramoyl-Ala ⇌ L-Alanine + N-Acetylmuramate | cytosol | 3.5.1.28 | - | -
O-Succinylbenzoyl-CoA 1,4-dihydroxy-2-naphthoate-lyase | Succinylbenzoyl-CoA → CoA + 1-4-Dihydroxy-2-naphthoate | cytosol | 4.1.3.36 | - | -
Trihexosylceramide N-acetylhexosaminohydrolase | H2O + Globoside → N-Acetyl-D-chondrosamine + Trihexosylceramide | cytosol | 3.2.1.52 | - | -
3-Phospho-D-erythronate hydro-lyase | 3-Phospho-D-erythronate ⇌ H2O + Phosphoenol-4-deoxy-3-tetrulosonate | cytosol | 4.2.1.11 | - | -
(S)-4-Amino-5-oxopentanoate:NADP+ 5-oxidoreductase | NADP + Phosphate + L-Glutamate1-semialdehyde ⇌ NADPH + L-Glutamyl 1-phosphate | cytosol | 1.2.1.41 | - | -
Androstan-3alpha,17beta-diol:NAD+ oxidoreductase | NADH + H+ + Androstanolone → NAD + Androstan-3alpha,17beta-diol | cytosol | 1.1.1.53 | - | -
3alpha,7alpha-Dihydroxy-5beta-cholestanate:CoA ligase (AMP-forming) | ATP + CoA + H+ + 3alpha,7alpha-Dihydroxy-5beta-cholestanate → PPi + AMP + 3alpha,7alpha-Dihydroxy-5beta-cholestanoyl-CoA | cytosol | 6.2.1.7, 6.2.1.28 | - | -
3alpha,7alpha,12alpha-Trihydroxy-5beta-cholestanate:CoA ligase | ATP + CoA + H+ + 3alpha,7alpha,12alpha-Trihydroxy-5beta-cholestanate → PPi + AMP + 3alpha,7alpha,12alpha-Trihydroxy-5beta-cholestanoyl-CoA | cytosol | 6.2.1.7 | - | -
ATP:L-methione S-adenosyltransferase | H2O + ATP + Selenomethionine ⇌ Phosphate + PPi + Se-Adenosylselenomethionine | cytosol | 2.5.1.6 | - | -
dTDP-6-deoxy-L-mannose:NADP+ 4-oxidoreductase | NADPH + H+ + GDP-4-oxo-L-rhamnose → NADP + GDP-L-rhamnose | cytosol | 1.1.1.133 | - | -
rxn03282 | NAD + 5beta-Cholestane-3alpha,7alpha,26-triol ⇌ NADH + H+ + 3alpha,7alpha-Dihydroxy-5beta-cholestan-26-al | cytosol | 1.1.1.1 | - | -
Bilirubin beta-diglucuronide glucuronosohydrolase | 2 H2O + 4 H+ + Bilirubin-bisglucuronoside → 2 Glucuronate + D-Urobilinogen | cytosol | 3.2.1.31 | - | -
Undecaprenyl-diphospho-N-acetylmuramoyl-(N-acetylglucosamine)- | ATP + NH3 + Undecaprenyl-diphospho-N-acetylmuramoyl--N-acetylglucosamine-L-ala-D-glu-meso-2-6-diaminopimeloyl-D-ala-D-ala → ADP + Phosphate + H+ + Undecaprenyl-diphospho-N-acetylmuramoyl-(N-acetylglucosamine)-L-alanyl-D-glutaminyl-meso-2,6-diaminopimeloyl-D-alanyl-D-alanine | cytosol | 6.3.1.2 | - | -
Gal-beta1->3GalNAc-beta1->4Gal-beta1->4Glc-beta1->1'Cer | H2O + GA1 → Galactose + GA2 | cytosol | 3.2.1.23 | - | -
beta-D-Galactosyl-1,4-beta-D-glucosylceramide | H2O + GA2 → N-Acetyl-D-chondrosamine + LacCer | cytosol | 3.2.1.52 | - | -
Acylneuraminyl hydrolase | H2O + GQ1 → Neu5Ac + GT1b | cytosol | 3.2.1.18 | - | -
rxn03467 | H2O + GT1b → Neu5Ac + GD1b | cytosol | 3.2.1.18 | - | -
rxn03548 | trans-3-Chloro-2-propene-1-ol → 2 H+ + 3-Chloroallyl aldehyde | cytosol | 1.1.1.1 | - | -
rxn03549 | cis-3-Chloro-2-propene-1-ol → 2 H+ + 3-Chloroallyl aldehyde | cytosol | 1.1.1.1 | - | -
2-Hydroxy-5-methyl-cis,cis-muconic semialdehyde formylhydrolase | H2O + 2-Hydroxy-5-methyl-cis,cis-muconic semialdehyde → Formate + H+ + 2-Oxohex-trans-4-enoate | cytosol | 3.7.1.9 | - | -
Formyl-L-methionyl peptide amidohydrolase | H2O + Formyl-L-methionyl peptide ⇌ Formate + H+ + Methionyl peptide | cytosol | 3.5.1.88 | - | -
beta-D-Galactopyranosyl-(13)-N-acetyl-D-hexosamine:phosphate | Phosphate + H+ + Lacto-N-biose ⇌ N-Acetyl-D-glucosamine + D-Galactose 1-phosphate | cytosol | 2.4.1.211 | - | -
ATP:N-acetyl-D-glucosamine 1-phosphotransferase | ATP + N-Acetyl-D-glucosamine ⇌ ADP + N-Acetyl-D-glucosamine1-phosphate | cytosol | 2.7.1.162 | - | -
N-acetyl-D-glucosamine 1-phosphatase (periplasm) | H2O + N-Acetyl-D-glucosamine1-phosphate → Phosphate + H+ + N-Acetyl-D-glucosamine | cytosol | 3.1.3.10 | - | -
UDP-N-acetylglucosamine diphosphorylase | UTP + N-Acetyl-D-glucosamine1-phosphate ⇌ PPi + UDP-N-acetyl-D-galactosamine | cytosol | 2.7.7.23 | - | -
UDP-N-acetyl-D-galactosamine:D-glucuronyl-N-acetyl-1,3-beta-D- | UDP-N-acetyl-D-galactosamine + D-Glucuronyl-N-acetyl-1,3-beta-D-galactosaminylproteoglycan ⇌ UDP + N-Acetyl-beta-D-galactosaminyl-1,4-beta-D-glucuronyl-N-acetyl-1,3- beta-D-galactosaminylproteoglycan | cytosol | 2.4.1.175 | - | -
UDP-N-acetyl-D-galactosamine pyrophosphohydrolase (periplasm) | H2O + UDP-N-acetyl-D-galactosamine → UMP + N-Acetyl-D-galactosamine 1-phosphate | cytosol | 3.6.1.45 | - | -
UDPMurAc(oyl-L-Ala-D-gamma-Glu-L-Lys-D-Ala-D-Ala):undecaprenyl- | Undecaprenylphosphate + UDP-N-acetylmuramoyl-L-alanyl-D-glutamyl-L-lysyl-D-alanyl-D-alanine ⇌ UMP + N-acetylmuramoyl-L-alanyl-D-glutamyl-L-lysyl-D-alanyl-D-alanine-diphosphoundecaprenol | cytosol | 2.7.8.13 | - | -
UDP-N-acetylglucosamine-N-acetylmuramyl-(pentapeptide)pyrophosphoryl-undecaprenol N-acetylglucosamine transferase | UDP-N-acetylglucosamine + N-acetylmuramoyl-L-alanyl-D-glutamyl-L-lysyl-D-alanyl-D-alanine-diphosphoundecaprenol ⇌ UDP + Undecaprenyl-diphospho-N-acetylmuramoyl-(N-acetylglucosamine)-L-alanyl-D-glutamyl-L-lysyl-D-alanyl-D-alanine | cytosol | 2.4.1.227 | - | -
Undecaprenyl-diphospho-N-acetylmuramoyl-(N-acetylglucosamine)- | ATP + NH3 + Undecaprenyl-diphospho-N-acetylmuramoyl-(N-acetylglucosamine)-L-alanyl-D-glutamyl-L-lysyl-D-alanyl-D-alanine → ADP + Phosphate + H+ + Undecaprenyl-diphospho-N-acetylmuramoyl-(N-acetylglucosamine)-L-alanyl-D-glutaminyl-L-lysyl-D-alanyl-D-alanine | cytosol | 6.3.1.2 | - | -
N-acetyl-D-galactosamine 1-phosphatase (periplasm) | H2O + N-Acetyl-D-galactosamine 1-phosphate → Phosphate + H+ + N-Acetyl-D-chondrosamine | cytosol | 3.1.3.10 | - | -
D-galactose 1-phosphatase | H2O + D-Galactose 1-phosphate → Phosphate + H+ + Galactose | cytosol | 3.1.3.10 | - | -
trans-hexaprenyltranstransferase | Isopentenyldiphosphate + all-trans-Hexaprenyl diphosphate → PPi + all-trans-Heptaprenyl diphosphate | cytosol | 2.5.1.30 | - | -
rxn12008 | Isopentenyldiphosphate + all-trans-Heptaprenyl diphosphate → PPi + Farnesylfarnesylgeraniol | cytosol | 2.5.1.- | - | -
(E)-octaprenyl-diphosphate:isopentenyl-diphosphate | Isopentenyldiphosphate + Farnesylfarnesylgeraniol → PPi + Solanesyl diphosphate | cytosol | 2.5.1.11 | - | -
(E)-nonaprenyl-diphosphate:isopentenyl-diphosphatenonaprenyltranstransferase | Isopentenyldiphosphate + Solanesyl diphosphate → PPi + all trans Decaprenyl diphosphate | cytosol | 2.5.1.- | - | -
di-trans,poly-cis-decaprenyl-diphosphate:isopentenyl-diphosphate | Isopentenyldiphosphate + all trans Decaprenyl diphosphate → PPi + Bactoprenyl diphosphate | cytosol | 2.5.1.31 | - | -
murein polymerizing transglycosylase 2 (three linked units) | Undecaprenyl-diphospho-N-acetylmuramoyl--N-acetylglucosamine-L-ala-D-glu-meso-2-6-diaminopimeloyl-D-ala-D-ala + two linked disacharide pentapeptide murein units (uncrosslinked, middle of chain) ⇌ Bactoprenyl diphosphate + three linked disacharide pentapeptide murein units (uncrosslinked, middle of chain) | cytosol | - | - | -
murein crosslinking transpeptidase 1A:(A2pm->D-ala) (periplasm) | three linked disacharide pentapeptide murein units (uncrosslinked, middle of chain) ⇌ 2 D-Alanine + three disacharide linked murein units (pentapeptide crosslinked tetrapeptide (A2pm->D-ala) tetrapeptide corsslinked tetrapeptide (A2pm->D-ala)) (middle of chain) | cytosol | - | - | -